# Chromatin organisation > post-translational histone modification > histone lysine methylation > class-I histone methyltransferase activities > PRC2 histone methylation complex > VRN/FIS/EMF core subcomplexes > component EMF2/VRN2/FIS2

Organism: Setaria viridis
Source: MapMan bin assignment (PLAZA 5.0)

Genes assigned to this bin (3):
- LOC117843638 (polycomb group protein EMF2B)
- LOC117838939 (polycomb group protein EMF2B)
- LOC117864397 (polycomb group protein EMF2B)

Identifier: 12.3.3.2.1.1.3
Parent bin: Chromatin organisation > post-translational histone modification > histone lysine methylation > class-I histone methyltransferase activities > PRC2 histone methylation complex > VRN/FIS/EMF core subcomplexes
